EMBL GEMs Rubrivivax gelatinosus IL144, a genome-scale metabolic model of Rubrivivax gelatinosus IL144: subsystems with one or two reactions
The model file names no subsystems; reactions are grouped by the subsystem or pathway that their identifiers have in BiGG, VMH, KEGG or MetaCyc, so a group may be only a fragment of its pathway.

1. 2 succinyl 6 hydroxy 2 4 cyclohexadiene 1 carboxylate synthase, EC 2.2.1.9, 2.5.1.64, 4.1.1.71
   2-Oxoglutarate + H+ + Isochorismate → 2-Succinyl-6-hydroxy-2,4-cyclohexadiene-1-carboxylate + CO2 + Pyruvate  (cytosol)
   Genes: WP_014426893.1
Subsystem: Ubiquinone and other terpenoid-quinone biosynthesis

1. 3-oxoadipyl-CoA thiolase, EC 2.3.1.174
   CoA + 3-Oxoadipyl-CoA → Acetyl-CoA + Succinyl-CoA  (cytosol)
   Genes: WP_014426381.1 or WP_014428579.1 or WP_014428610.1
Subsystem: Benzoate degradation

1. 4-Aminobutyraldehyde:NAD+ oxidoreductase, EC 1.2.1.3
   4-Aminobutanal + H2O + NADP+ → 4-Aminobutanoate + 2 H+ + NADPH  (cytosol)
   Genes: WP_014429760.1
Subsystem: Urea cycle and metabolism of amino groups

1. Phosphoacetylglucosamine mutase, EC 5.4.2.3
   N-Acetyl-D-glucosamine 6-phosphate ⇌ N-Acetyl-D-glucosamine 1-phosphate  (cytosol)
Subsystem: Aminosugars metabolism

1. Acetyl-CoA synthase (propionate), EC 6.2.1.17
   ATP + CoA + Propionate (n-C3:0) → AMP + Propanoyl-CoA + Diphosphate  (cytosol)
   Genes: WP_014428068.1
2. (S)-Methylmalonate semialdehyde:NAD+ oxidoreductase (CoA-propanoylating), EC 1.2.1.27
   CoA + NAD+ + (S)-Methylmalonate semialdehyde → CO2 + NADH + Propanoyl-CoA  (cytosol)
   Genes: WP_014426352.1
Subsystem: Propanoate metabolism

1. Adenosine kinase
   Adenosine + GTP → AMP + GDP + H+  (cytosol)
   Genes: WP_014430414.1
2. Adenosine kinase
   Adenosine + DGTP → AMP + DGDP + H+  (cytosol)
   Genes: WP_014430414.1
Subsystem: Purine synthesis

1. 4 amino 5 hydroxymethyl 2 methylpyrimidine synthetase
   5-amino-1-(5-phospho-D-ribosyl)imidazole + H2O → 4-Amino-5-hydroxymethyl-2-methylpyrimidine + Glycolaldehyde + 0.5 O2 + Phosphate  (cytosol)
   Genes: WP_014429754.1
Subsystem: Coenzymes and prosthetic groups

1. Phosphoribosylaminoimidazole carboxylase  ATP dependent
   5-amino-1-(5-phospho-D-ribosyl)imidazole + ATP + CO2 + H2O → 5-amino-1-(5-phospho-D-ribosyl)imidazole-4-carboxylate + ADP + 2 H+ + Phosphate  (cytosol)
   Genes: WP_014426690.1 and WP_043783736.1
Subsystem: Purine metabolism (De novo)

1. Phosphoribosylaminoimidazole carboxylase, EC 4.1.1.21
   5-amino-1-(5-phospho-D-ribosyl)imidazole + CO2 ⇌ 5-amino-1-(5-phospho-D-ribosyl)imidazole-4-carboxylate + H+  (cytosol)
   Genes: WP_014426690.1 and WP_043783736.1
Subsystem: IMP Biosynthesis

1. D-alanine transaminase, EC 2.6.1.21
   2-Oxoglutarate + D-Alanine ⇌ D-Glutamate + Pyruvate  (cytosol)
   Genes: WP_014430593.1
Subsystem: Stickland Reaction

1. Alcohol dehydrogenase  glycerol  NADP, EC 1.1.1.72
   D-Glyceraldehyde + H+ + NADPH → Glycerol + NADP+  (cytosol)
   Genes: WP_014429629.1
2. D-Glyceraldehyde dehydrogenase, EC 1.2.1.3
   D-Glyceraldehyde + H2O + NAD+ → (R)-Glycerate + 2 H+ + NADH  (cytosol)
   Genes: WP_014429760.1
Subsystem: Glycerolipid metabolism

1. Alcohol dehydrogenase Propanal, EC 1.1.1.202
   H+ + NADH + Propanal ⇌ NAD+ + 1-Propanol  (cytosol)
2. Methylmalonate-semialdehyde dehydrogenase (propanol), EC 1.2.1.87
   CoA + NAD+ + Propanal ⇌ H+ + NADH + Propanoyl-CoA  (cytosol)
   Genes: WP_014426352.1
Subsystem: 1 2 Propanediol Catabolism

1. Aldehyde dehydrogenase (indole-3-acetaldehyde, NAD), EC 1.2.1.3
   H2O + NAD+ + Indole 3 acetaldehyde → 2 H+ + NADH + Indole 3 acetate  (cytosol)
2. Tryptophan transaminase, EC 2.6.1.27
   2-Oxoglutarate + L-Tryptophan ⇌ L-Glutamate + Indolepyruvate  (cytosol)
   Genes: WP_014426411.1 or WP_014426474.1 or WP_014427026.1 or WP_014427760.1 or WP_014428870.1
Subsystem: Tryptophan metabolism

1. Arginase, EC 3.5.3.1
   L-Arginine + H2O → Ornithine + Urea  (cytosol)
   Genes: WP_014429960.1
Subsystem: Urea cycle/amino group metabolism

1. Cellobiose phosphorylase, EC 2.4.1.20
   Phosphate + Cellobiose ⇌ D-Glucose 1-phosphate + D-Glucose  (cytosol)
   Genes: WP_014429963.1
Subsystem: Cellulose Metabolism

1. Choline dehydrogenase, EC 1.1.1.1
   Choline + NAD+ → Betaine aldehyde + H+ + NADH  (cytosol)
   Genes: WP_014428738.1 or WP_014430031.1 or WP_014430872.1
2. G glutamyltransferase, EC 2.3.2.2
   L-Alanine + Reduced glutathione → Cys-Gly + 5 L Glutamyl L alanine  (cytosol)
Subsystem: Other Amino Acid Metabolism

1. Cyanophycinase
   2 H2O + Cyanophycin (multi-Larginyl-poli [L--aspartic acid]) polimer (n+2) → L-Arginine + L-Aspartate + Cyanophycin (multi-Larginyl-poli [L--aspartic acid]) polimer (n)  (cytosol)
2. Cyanophycin sinthetase
   L-Arginine + L-Aspartate + 2 ATP + Cyanophycin (multi-Larginyl-poli [L--aspartic acid]) polimer (n) → 2 ADP + 2 H+ + 2 Phosphate + Cyanophycin (multi-Larginyl-poli [L--aspartic acid]) polimer (n+2)  (cytosol)
   Genes: WP_014430197.1
Subsystem: cyanophycin metabolism

1. 2-dehydro-3-deoxy-D-gluconate transport via proton symport, reversible
   2-Dehydro-3-deoxy-D-gluconate [extracellular space] + H+ [extracellular space] ⇌ 2-Dehydro-3-deoxy-D-gluconate [cytosol] + H+ [cytosol]
   Genes: WP_014426769.1
Subsystem: Secondary transporters

1. Dihydroneopterin aldolase
   Dihydroneopterin → Glycolaldehyde + 2 Amino 4 hydroxy 6 hydroxymethyl 7 8 dihydropteridine  (cytosol)
2. Dihydropteroate synthase
   4-Aminobenzoate + 2 Amino 4 hydroxy 6 hydroxymethyl 7 8 dihydropteridine → Dihydropteroate + H2O  (cytosol)
   Genes: WP_014429522.1
Subsystem: Folate biosynthesis

1. 1,2-Dihydroxy-1,2-dihydrophenylacetyl-CoA Hydratase/Isomerase/Ketothiolase complex
   CoA + 2 H2O + 1,2-Dihydroxy-1,2-dihydrophenylacetyl-CoA → (3S)-3-Hydroxyadipyl-CoA + Acetyl-CoA + H+ + H2  (cytosol)
   Genes: WP_014426271.1 and WP_014427131.1 and WP_014428610.1
Subsystem: Phenylacetyl-CoA pathway

1. GTP cyclohydrolase II
   GTP + 3 H2O → Formate + 2 H+ + Diphosphate + 2 5 Diamino 6 hydroxy 4 5 phosphoribosylamino pyrimidine  (cytosol)
   Genes: WP_014430092.1 or WP_014430730.1
2. Diaminohydroxyphosphoribosylaminopyrimidine deaminase
   H+ + H2O + 2 5 Diamino 6 hydroxy 4 5 phosphoribosylamino pyrimidine → 5-Amino-6-(5'-phosphoribosylamino)uracil + Ammonium  (cytosol)
   Genes: WP_014430090.1
Subsystem: Riboflavin metabolism

1. Fatty acid biosynthesis (n-C20:0)
   3 H+ + Malonyl-[acyl-carrier protein] + 2 NADPH + Octadecanoyl-ACP (n-C18:0ACP) → Acyl carrier protein + CO2 + H2O + 2 NADP+ + Eicosanoyl-ACP (n-C20:0)  (cytosol)
Subsystem: Fatty acid synthesis

1. D Fructose 1 phosphate D glyceraldehyde 3 phosphate lyase, EC 4.1.2.13
   D-Fructose 1-phosphate ⇌ Dihydroxyacetone phosphate + D-Glyceraldehyde  (cytosol)
   Genes: WP_014426686.1
2. Mannose 1 phosphate guanylyltransferase, EC 2.7.7.13
   GTP + H+ + D-Mannose 1-phosphate → GDP-D-mannose + Diphosphate  (cytosol)
   Genes: WP_014430662.1
Subsystem: Fructose and mannose metabolism

1. Formate dehydrogenase, EC 1.2.1.2
   Formate + NAD+ → CO2 + NADH  (cytosol)
   Genes: (WP_014427351.1 and WP_014427352.1 and WP_014427353.1) or (WP_014429858.1 and WP_014429859.1 and WP_014429860.1 and ACNFWO_RS06835 [WP_014429861_1])
Subsystem: Methane metabolism

1. FMN reductase  NADPH dependent
   FMN + H+ + NADPH → NADP+ + Flavin mononucleotide reduced  (cytosol)
Subsystem: Membrane bioenergetics

1. GADktpp, EC 1.1.99.3
   FAD [cytosol] + D-Gluconate [periplasm] ⇌ FADH2 [cytosol] + 2-Dehydro-D-gluconate [periplasm]
Subsystem: Glycolysis

1. Glycine cleavage complex, EC 2.1.2.10
   5,6,7,8-Tetrahydrofolate + S Aminomethyldihydrolipoylprotein → 5,10-Methylenetetrahydrofolate + Ammonium + Dihydrolipolprotein  (cytosol)
Subsystem: One carbon pool by folate

1. Glycolate oxidase, EC 1.1.3.15
   Glycolate + O2 → Glyoxylate + Hydrogen peroxide  (cytosol)
   Genes: WP_014427276.1 or (WP_014426434.1 and WP_014426436.1 and WP_014426437.1)
2. Glyoxylate oxidase
   Glyoxylate + H2O + NAD+ → 2 H+ + NADH + Oxalate  (cytosol)
   Genes: WP_014429760.1
Subsystem: Glyoxylate and dicarboxylate metabolism

1. Glyoxalase I; Ni-dependent, EC 4.4.1.5
   (R)-S-Lactoylglutathione ⇌ Reduced glutathione + Methylglyoxal  (cytosol)
   Genes: WP_014429642.1
2. Phosphoribulokinase, EC 2.7.1.19
   ATP + D-Ribulose 5-phosphate → ADP + H+ + D-Ribulose 1,5-bisphosphate  (cytosol)
   Genes: WP_043784286.1
Subsystem: Calvin cycle/Pentose phosphate pathway

1. Glutathione peridoxase, EC 1.11.1.9
   2 Reduced glutathione + Hydrogen peroxide → Oxidized glutathione + 2 H2O  (cytosol)
   Genes: WP_014426410.1
2. 5-Oxoproline amidohydrolase (ATP-hydrolysing) (ir), EC 3.5.2.9
   ATP + 2 H2O + 5-Oxoproline → ADP + L-Glutamate + H+ + Phosphate  (cytosol)
   Genes: WP_014430103.1
Subsystem: Glutathione metabolism

1. HCO3 equilibration reaction, EC 4.2.1.1
   CO2 + H2O ⇌ H+ + Bicarbonate  (cytosol)
   Genes: WP_014430538.1 (can also be spontaneous)
Subsystem: Butanoate metabolism

1. Hydroxymethylglutaryl-CoA lyase, EC 4.1.3.4
   Hydroxymethylglutaryl CoA → Acetoacetate + Acetyl-CoA  (cytosol)
   Genes: WP_014430524.1
Subsystem: Terpenoid backbone biosynthesis

1. Potassium transport out via proton antiport
   Potassium [cytosol] + H+ [extracellular space] → H+ [cytosol] + Potassium [extracellular space]
   Genes: WP_014429921.1 or WP_014429923.1 or WP_014429925.1 or WP_014429926.1
Subsystem: Channel-type facilitator

1. 5-Methylcytosine aminohydrolase, EC 3.5.4.1
   H+ + H2O + 5-Methylcytosine ⇌ Ammonium + Thymine  (cytosol)
   Genes: WP_014429413.1
Subsystem: Nucleotide Metabolism

1. 2C-methyl-D-erythritol 2,4 cyclodiphosphate dehydratase
   2-C-methyl-D-erythritol 2,4-cyclodiphosphate + H+ → 1-hydroxy-2-methyl-2-(E)-butenyl 4-diphosphate + H2O  (cytosol)
   Genes: WP_014428957.1
Subsystem: Polyprenyl Metabolism

1. Methylmalonate-semialdehyde dehydrogenase (malonic semialdehyde), EC 1.2.1.27
   CoA + Malonate semialdehyde + NAD+ → Acetyl-CoA + CO2 + NADH  (cytosol)
   Genes: WP_014426352.1
Subsystem: Inositol Metabolism

1. Ammomnium proton dissociation
   H+ + Ammonia ⇌ Ammonium  (cytosol)
   Genes: none (spontaneous)
Subsystem: Other

1. Nucleoside-triphosphatase (ATP), EC 3.6.4.9
   ATP + H2O → ADP + H+ + Phosphate  (cytosol)
   Genes: WP_014427563.1 or WP_014429523.1 or WP_014430492.1
2. ATP maintenance requirement, EC 3.6.1.15, 3.6.1.3, 3.6.1.5
   ATP + H2O → ADP + H+ + Phosphate  (cytosol)
   Genes: none (spontaneous)
Subsystem: Biomass and maintenance functions

1. Pyruvate dehydrogenase (lipoamide), EC 1.2.4.1
   H+ + Pyruvate + Lipoamide → CO2 + S-Acetyldihydrolipoamide  (cytosol)
   Genes: WP_014428568.1
2. Pyruvate dehydrogenase (dihydrolipoamide) reversible, EC 2.3.1.12
   CoA + S-Acetyldihydrolipoamide ⇌ Acetyl-CoA + Dihydrolipoamide  (cytosol)
   Genes: WP_014428569.1
Subsystem: Gluconeogenesis

1. Phenylacetyl-CoA oxygenase/reductase
   H2 + O2 + Phenylacetyl-CoA → 1,2-Dihydroxy-1,2-dihydrophenylacetyl-CoA  (cytosol)
Subsystem: Phenylalanine metabolism

1. Polyphosphate kinase
   ATP + Diphosphate → ADP + Inorganic triphosphate  (cytosol)
   Genes: WP_043783742.1
2. Polyphosphate kinase
   ATP + Phosphate → ADP + Diphosphate  (cytosol)
   Genes: WP_043783742.1
Subsystem: Respiration

1. 3-phenylpropionate transport via proton symport, reversible
   H+ [extracellular space] + Phenylpropanoate [extracellular space] ⇌ H+ [cytosol] + Phenylpropanoate [cytosol]
   Genes: WP_014427794.1
Subsystem: Putative Transporters

1. Pyridoxine oxidase, EC 1.4.3.5
   O2 + Pyridoxine → Hydrogen peroxide + Pyridoxal  (cytosol)
   Genes: WP_014428943.1 or WP_014429647.1
Subsystem: Vitamin B6 metabolism

1. Pyridoxal oxidase, EC 1.4.3.5
   2 Hydrogen peroxide + Pyridoxamine → 2 H2O + Ammonium + 0.5 O2 + Pyridoxal  (cytosol)
   Genes: WP_014429647.1
Subsystem: Pyridoxine Metabolism

1. Raffinose hydrolase, EC 3.2.1.26
   H2O + Raffinose → D-Fructose + Melibiose  (periplasm)
Subsystem: Alternate Carbon source

1. Ribulose-bisphosphate carboxylase, EC 4.1.1.39
   O2 + D-Ribulose 1,5-bisphosphate → 2-Phosphoglycolate + 3-Phospho-D-glycerate + 2 H+  (cytosol)
   Genes: WP_014429801.1 and WP_014429802.1
Subsystem: Carbon fixation

1. RBK Dr, EC 2.7.1.16, 2.7.1.47
   ATP + D-Ribulose → ADP + H+ + D-Ribulose 5-phosphate  (cytosol)
Subsystem: Pentose and glucuronate interconversions

1. Serine-pyruvate aminotransferase, EC 2.6.1.51
   Pyruvate + L-Serine ⇌ L-Alanine + Hydroxypyruvate  (cytosol)
   Genes: WP_014427383.1
Subsystem: Alanine, aspartate and glutamate metabolism

1. Succinyl-coA reductase (NADPH), EC 1.2.1.76
   H+ + NADPH + Succinyl-CoA ⇌ CoA + NADP+ + Succinic semialdehyde  (cytosol)
   Genes: WP_014429696.1
Subsystem: Oxidoreduction of electron transfer metabolites

1. Succinate transport via ABC system
   ATP [cytosol] + H2O [cytosol] + Succinate [extracellular space] → ADP [cytosol] + H+ [cytosol] + Phosphate [cytosol] + Succinate [cytosol]
   Genes: WP_014429447.1
Subsystem: SUCC transport

1. Hydrogen peroxide reductase (thioredoxin), EC 1.11.1.16
   Hydrogen peroxide + Reduced thioredoxin → 2 H2O + Oxidized thioredoxin  (cytosol)
   Genes: WP_014429462.1 and WP_014429509.1
Subsystem: Cofactor and Prosthetic Group Metabolism

1. Thiaminase, EC 3.5.99.2
   H2O + Thiamin → 4-Amino-5-hydroxymethyl-2-methylpyrimidine + 4-Methyl-5-(2-hydroxyethyl)-thiazole + H+  (cytosol)
Subsystem: Thiamine metabolism

1. Urease, EC 3.5.1.5
   2 H+ + H2O + Urea → CO2 + 2 Ammonium  (cytosol)
   Genes: (WP_014430193.1 and WP_014430194.1 and WP_014430195.1) or (WP_014430161.1 and WP_014430193.1 and WP_014430194.1 and WP_014430195.1 and WP_014430260.1 and WP_043784314.1 and WP_052311026.1)
Subsystem: UREA CYCLE

1. Toluene monooxygenase  pWW0, EC 1.14.13, 1.14.13.
   H+ + NADH + O2 + Toluene → H2O + NAD+ + Benzyl alcohol  (cytosol)
Subsystem: Aromatic Compounds Degradation, Toluene Pathway